Organism: Triticum aestivum
Source: MapMan bin assignment (PLAZA 5.0)

Genes assigned to this bin (10):
LOC123168202 LOC123046473 LOC123041900 LOC123161689 TraesCS2B03G1133500 LOC123049868 LOC123152475 LOC123185940 LOC123148035 TraesCS2B03G1143700

MapMan bin: Phytohormone action > gibberellin > biosynthesis > ent-kaurenoic acid oxidase
Identifier: 11.6.1.4
Parent bin: Phytohormone action > gibberellin > biosynthesis
